Organism: Setaria italica. PlantSEED functional roles with their genes and reactions; genes were assigned by protein similarity to curated Arabidopsis enzymes.

Pyruvate kinase (EC 2.7.1.40)
  genes: Si034922m, Si000796m, Si026208m, Si026206m, Si009556m, Si029221m, Si035039m, Si034889m, Si029361m, Si001079m, Si039110m, Si021784m
  ATP + Pyruvate <=> ADP + Phosphoenolpyruvate + H+
Enolase (EC 4.2.1.11)
  genes: Si035477m, Si022050m, Si006427m, Si029698m
  2-Phospho-D-glycerate <=> H2O + Phosphoenolpyruvate
Protein CP12, regulation of Calvin cycle via association/dissociation of PRK/CP12/GAPDH complex
  genes: Si038011m, Si003343m
  NADP + Phosphate + Glyceraldehyde3-phosphate <=> NADPH + H+ + 1,3-Bisphospho-D-glycerate
  ATP + D-Ribulose5-phosphate <=> ADP + H+ + D-Ribulose 1,5-bisphosphate
2,3-bisphosphoglycerate-dependent phosphoglycerate mutase (EC 5.4.2.11)
  genes: Si016272m, Si006858m
  2-Phospho-D-glycerate <=> 3-Phosphoglycerate
2,3-bisphosphoglycerate-independent phosphoglycerate mutase (EC 5.4.2.12)
  genes: Si021845m, Si000789m, Si034948m, Si017267m
  2-Phospho-D-glycerate <=> 3-Phosphoglycerate
Ribulose bisphosphate carboxylase large chain (EC 4.1.1.39)
  genes: Si020845m
  O2 + D-Ribulose 1,5-bisphosphate => 2 H+ + 3-Phosphoglycerate + 2-Phosphoglycolate
  H2O + CO2 + D-Ribulose 1,5-bisphosphate <=> 2 H+ + 2 3-Phosphoglycerate
Ribulose bisphosphate carboxylase small chain (EC 4.1.1.39)
  genes: Si023461m, Si023466m, Si023462m, Si023465m, Si019771m, Si023437m
  O2 + D-Ribulose 1,5-bisphosphate => 2 H+ + 3-Phosphoglycerate + 2-Phosphoglycolate
  H2O + CO2 + D-Ribulose 1,5-bisphosphate <=> 2 H+ + 2 3-Phosphoglycerate
Transketolase (EC 2.2.1.1)
  genes: Si000472m, Si008821m, Si005927m
  Glyceraldehyde3-phosphate + beta-D-Fructose 6-phosphate <=> D-Xylulose5-phosphate + D-Erythrose4-phosphate
  Glyceraldehyde3-phosphate + Sedoheptulose7-phosphate <=> ribose-5-phosphate + D-Xylulose5-phosphate
Ribose 5-phosphate isomerase A (EC 5.3.1.6)
  genes: Si010888m, Si030780m, Si022899m
  ribose-5-phosphate <=> D-Ribulose5-phosphate
Phosphoribulokinase (EC 2.7.1.19)
  genes: Si010287m, Si017390m
  ATP + D-Ribulose5-phosphate <=> ADP + H+ + D-Ribulose 1,5-bisphosphate
Transaldolase (EC 2.2.1.2)
  genes: Si013883m, Si001538m
  Glyceraldehyde3-phosphate + Sedoheptulose7-phosphate <=> D-Erythrose4-phosphate + beta-D-Fructose 6-phosphate
Ribulose-phosphate 3-epimerase (EC 5.1.3.1)
  genes: Si031033m, Si036994m
  D-Ribulose5-phosphate <=> D-Xylulose5-phosphate

PlantSEED subsystem: Rubisco shunt.
Class: Central Carbon
MetaCyc pathways covered: Rubisco shunt